Organism: Nitrosococcus watsonii C-113. Proteins placed by automatic annotation (unreviewed entries).

Sub-pathway: FMN from riboflavin (ATP route)
Step 1 of 1: riboflavin kinase (EC 2.7.1.26); FAD synthase (EC 2.7.7.2). Genes: Nwat_1064 (D8K526)
  riboflavin + ATP = FMN + ADP + H(+) [RHEA:14357]
  FMN + ATP + H(+) = FAD + diphosphate [RHEA:17237]

Pathway: FMN biosynthesis (cofactor biosynthesis) in Nitrosococcus watsonii C-113.
